# O-Antigen repeat unit biosynthesis - Polaribacter haliotis
KEGG pathway phal00542
Organism: Polaribacter haliotis (Prokaryotes > Bacteria > Bacteroidota > Polaribacter)
Derived from the reference map by orthology, which does not show that the pathway is active here.
Class: Metabolism > Glycan biosynthesis and metabolism

Genes:
  H9I45_06365: glycosyltransferase family 4 protein [K02851; EC 2.7.8.33, 2.7.8.35]
